Metabolic network rhea_ASPFU of Aspergillus fumigatus (strain ATCC MYA-4609 / CBS 101355 / FGSC A1100 / Af293) (Neosartorya fumigata): one group of reactions.

- festuclavine dehydrogenase: festuclavine + NAD(+) <=> 6,8-dimethyl-6,7-didehydroergoline + NADH + H(+) [generic compartment 1]. Genes: fgaFS

Group: Oxidoreductases: acting on the CH-NH group of donors (EC 1.5)
